Organism: Oryza nivara

Inferred computationally, by protein orthology, from the curated rice pathway; names of forms and residue numbers follow that pathway's proteins.

Steps in order:

Step 1. Methionine adenosyltransferase
Inputs: L-Met + ATP + H2O
Outputs: AdoMet + Pi + PPi
Compartment: cytosol
Catalysed by: S-adenosylmethionine synthetases, methionine adenosyltransferase activity (EC 2.5.1.6)
Where:
  L-Met = L-methionine zwitterion
  AdoMet = S-adenosyl-L-methionine zwitterion
  S-adenosylmethionine synthetases = any of ONIVA05G02340, ONIVA01G09020, ONIVA01G14490
Leads to: step 2

Step 2. 1-aminocyclopropane-1-carboxylate synthase
Inputs: AdoMet
Outputs: 5'-methylthioadenosine + 1-aminocyclopropane-1-carboxylate
Compartment: cytosol
Catalysed by: aminocyclopropane carboxylate synthetase, 1-aminocyclopropane-1-carboxylate synthase activity (EC 4.4.1.14)
Where:
  5'-methylthioadenosine = 5'-S-methyl-5'-thioadenosine
  1-aminocyclopropane-1-carboxylate = 1-aminocyclopropanecarboxylic acid
  aminocyclopropane carboxylate synthetase = any of ONIVA04G21260, ONIVA01G06880, ONIVA05G06890, ONIVA05G11920, ONIVA03G34250
Leads to: step 3
Leads on, in another pathway, to: 1-aminocyclopropane-1-carboxylate oxidase

Step 3. Methylthioadenosine nucleosidase
Inputs: 5'-methylthioadenosine + H2O
Outputs: 5-methylthioribose + Ade
Compartment: cytosol
Catalysed by: ONIVA06G00810, methylthioadenosine nucleosidase activity (EC 3.2.2.16)
Where:
  5-methylthioribose = S-methyl-5-thio-D-ribose
  Ade = adenine
Leads to: step 4

Step 4. 5-methylthioribose kinase
Inputs: ATP + 5-methylthioribose
Outputs: ADP + 5-methylthioribose-1-phosphate
Compartment: cytosol
Catalysed by: ONIVA04G27510, S-methyl-5-thioribose kinase activity (EC 2.7.1.100)
Where:
  5-methylthioribose-1-phosphate = S-methyl-5-thio-alpha-D-ribose 1-phosphate
Leads to: step 5

Step 5. 5-methylthioribose-1-phosphate isomerase
Inputs: 5-methylthioribose-1-phosphate
Outputs: 5-methylthioribulose-1-phosphate
Compartment: cytosol
Catalysed by: ONIVA11G06880, S-methyl-5-thioribose-1-phosphate isomerase activity (EC 5.3.1.23)
Where:
  5-methylthioribulose-1-phosphate = S-methyl-5-thio-D-ribulose 1-phosphate

Participating genes (11): ONIVA01G06880, ONIVA01G09020, ONIVA01G14490, ONIVA03G34250, ONIVA04G21260, ONIVA04G27510, ONIVA05G02340, ONIVA05G06890, ONIVA05G11920, ONIVA06G00810, ONIVA11G06880

These steps make up the pathway: Methionine salvage pathway
Plant Reactome R-ONI-1119624; GO: L-methionine salvage (GO:0071267)

Parent pathway: Amino acid metabolism